One subsystem of EMBL GEMs Zymomonas mobilis subsp mobilis ATCC 10988, a genome-scale metabolic model of Zymomonas mobilis subsp mobilis ATCC 10988: 22 reactions and 13 genes.
The model file names no subsystems; reactions are grouped by the subsystem or pathway that their identifiers have in BiGG, VMH, KEGG or MetaCyc, so a group may be only a fragment of its pathway.

1. Murein D,D-endopeptidase (murein4px4px4p) (periplasm)
   H2O + Three disacharide linked murein units (tetrapeptide crosslinked tetrapeptide (A2pm->D-ala) & tetrapeptide corsslinked tetrapeptide (A2pm->D-ala)) (middle of chain) => Three disacharide linked murein units (tetrapeptide crosslinked tetrapeptide (A2pm->D-ala), one uncrosslinked tetrapaptide) (middle of chain)  (periplasm)

2. Murein lytic transglycosylase (murein4px4p4p) (periplasm)
   Three disacharide linked murein units (tetrapeptide crosslinked tetrapeptide (A2pm->D-ala), one uncrosslinked tetrapaptide) (middle of chain) => N-Acetyl-D-glucosamine(anhydrous)N-Acetylmuramyl-tetrapeptide + Two disacharide linked murein units, tetrapeptide corsslinked tetrapeptide (A2pm->D-ala) (middle of chain)  (periplasm)
   Genes: WP_011240922.1 or WP_014500352.1 or WP_014500587.1 or WP_014501099.1

3. N-Acetyl-D-glucosamine(anhydrous)N-Acetylmuramyl-tetrapeptide amidase (periplasm)
   N-Acetyl-D-glucosamine(anhydrous)N-Acetylmuramyl-tetrapeptide + H2O => L-alanine-D-glutamate-meso-2,6-diaminoheptanedioate-D-alanine + N-Acetyl-D-glucosamine(anhydrous)N-Acetylmuramic acid  (periplasm)
   Genes: WP_012817448.1

4. GlcNAc-anhMurNAc transport in via proton symport (periplasm)
   N-Acetyl-D-glucosamine(anhydrous)N-Acetylmuramic acid [periplasm] + H+ [periplasm] => N-Acetyl-D-glucosamine(anhydrous)N-Acetylmuramic acid [cytosol] + H+ [cytosol]
   Genes: WP_014500872.1

5. N-Acetyl-D-glucosamine(anhydrous)N-Acetylmuramyl beta -1,4-N-acetylglucosaminidase
   N-Acetyl-D-glucosamine(anhydrous)N-Acetylmuramic acid + H2O => N-Acetyl-D-glucosamine + 1,6-anhydrous-N-Acetylmuramate  (cytosol)
   Genes: WP_014500360.1

6. N-acetylglucosamine kinase, EC 2.7.1.59
   N-Acetyl-D-glucosamine + ATP => N-Acetyl-D-glucosamine 6-phosphate + ADP + H+  (cytosol)

7. 1,6-anhydrous-N-Acetylmuramate kinase
   1,6-anhydrous-N-Acetylmuramate + ATP + H2O => N-acetylmuramate 6-phosphate + ADP + H+  (cytosol)
   Genes: WP_011241392.1

8. GlcNAc-anhMurNAc tetrapeptide transport in via proton symport (periplasm)
   N-Acetyl-D-glucosamine(anhydrous)N-Acetylmuramyl-tetrapeptide [periplasm] + H+ [periplasm] => N-Acetyl-D-glucosamine(anhydrous)N-Acetylmuramyl-tetrapeptide [cytosol] + H+ [cytosol]
   Genes: WP_014500872.1

9. N-Acetyl-D-glucosamine(anhydrous)N-Acetylmuramyl-tetrapeptide beta -1,4-N-acetylglucosaminidase
   N-Acetyl-D-glucosamine(anhydrous)N-Acetylmuramyl-tetrapeptide + H2O => N-Acetyl-D-glucosamine + 1,6-anhydrous-N-Acetylmuramyl-tetrapeptide  (cytosol)
   Genes: WP_014500360.1

10. Anhydrous-N-Acetylmuramyl-tetrapeptide L,D-carboxypeptidase
   1,6-anhydrous-N-Acetylmuramyl-tetrapeptide + H2O => D-Alanine + 1,6-anhydrous-N-Acetylmuramyl-tripeptide  (cytosol)

11. Anhydrous-N-Acetylmuramyl-tripeptide amidase
   1,6-anhydrous-N-Acetylmuramyl-tripeptide + H2O => L-alanine-D-glutamate-meso-2,6-diaminoheptanedioate + 1,6-anhydrous-N-Acetylmuramate  (cytosol)

12. L-alanyl-gamma-D-glutamyl-meso-diaminopimelate hydrolase
   L-alanine-D-glutamate-meso-2,6-diaminoheptanedioate + H2O => Meso-2,6-Diaminoheptanedioate + L-alanine-D-glutamate  (cytosol)

13. L-alanyl-gamma-glutamate epimerase, EC 5.1.1.20
   L-alanine-D-glutamate <=> L-alanine-L-glutamate  (cytosol)
   Genes: WP_011241045.1

14. L-alanyl-gamma-L-glutamate peptidase, EC 3.4.13.18
   L-alanine-L-glutamate + H2O => L-Alanine + L-Glutamate  (cytosol)

15. Murein D,D-endopeptidase (murein4px4p) (periplasm)
   H2O + Two disacharide linked murein units, tetrapeptide corsslinked tetrapeptide (A2pm->D-ala) (middle of chain) => Two linked disacharide tetrapeptide murein units (uncrosslinked, middle of chain)  (periplasm)

16. Murein lytic transglycosylase (murein4p4p) (periplasm)
   Two linked disacharide tetrapeptide murein units (uncrosslinked, middle of chain) => 2 N-Acetyl-D-glucosamine(anhydrous)N-Acetylmuramyl-tetrapeptide  (periplasm)
   Genes: WP_011240922.1 or WP_014500352.1 or WP_014500587.1 or WP_014501099.1

17. Murein L,D-endopeptidase (murein5px3p) (periplasm)
   H2O + Two disacharide linked murein units, pentapeptide corsslinked tripeptide (A2pm->A2pm) (middle of chain) => Two linked disacharide pentapeptide and tripeptide murein units (uncrosslinked, middle of chain)  (periplasm)
   Genes: WP_014500951.1 or WP_014501209.1 or WP_014501210.1 or WP_014501221.1

18. Murein lytic transglycosylase (murein4p3p) (periplasm)
   Two linked disacharide tetrapeptide and tripeptide murein units (uncrosslinked, middle of chain) => N-Acetyl-D-glucosamine(anhydrous)N-Acetylmuramyl-tripeptide + N-Acetyl-D-glucosamine(anhydrous)N-Acetylmuramyl-tetrapeptide  (periplasm)
   Genes: WP_011240922.1 or WP_014500352.1 or WP_014500587.1 or WP_014501099.1

19. N-Acetyl-D-glucosamine(anhydrous)N-Acetylmuramyl-tripeptide amidase (periplasm)
   N-Acetyl-D-glucosamine(anhydrous)N-Acetylmuramyl-tripeptide + H2O => L-alanine-D-glutamate-meso-2,6-diaminoheptanedioate + N-Acetyl-D-glucosamine(anhydrous)N-Acetylmuramic acid  (periplasm)
   Genes: WP_012817448.1

20. GlcNAc-anhMurNAc tripeptide transport in via proton symport (periplasm)
   N-Acetyl-D-glucosamine(anhydrous)N-Acetylmuramyl-tripeptide [periplasm] + H+ [periplasm] => N-Acetyl-D-glucosamine(anhydrous)N-Acetylmuramyl-tripeptide [cytosol] + H+ [cytosol]
   Genes: WP_014500872.1

21. N-Acetyl-D-glucosamine(anhydrous)N-Acetylmuramyl-tripeptide beta -1,4-N-acetylglucosaminidase
   N-Acetyl-D-glucosamine(anhydrous)N-Acetylmuramyl-tripeptide + H2O => N-Acetyl-D-glucosamine + 1,6-anhydrous-N-Acetylmuramyl-tripeptide  (cytosol)
   Genes: WP_014500360.1

22. Murein lytic transglycosylase (murein3p3p) (periplasm)
   Two linked disacharide tripeptide murein units (uncrosslinked, middle of chain) => 2 N-Acetyl-D-glucosamine(anhydrous)N-Acetylmuramyl-tripeptide  (periplasm)
   Genes: WP_011240922.1 or WP_014500352.1 or WP_014500587.1 or WP_014501099.1

Subsystem: Murein Recycling